# Protein homeostasis > autophagy > phagophore expansion

Organism: Oryza sativa ssp. japonica
Source: MapMan bin assignment (PLAZA 5.0)

Protein homeostasis > autophagy > phagophore expansion > ATG8-binding cargo receptor activities (8):
- LOC4329846 (protein NBR1 homolog)
- LOC4331182 (ATG8-interacting protein 1)
- LOC4335044 (ATG8-interacting protein 1)
- LOC4336158 (protein NBR1 homolog)
- LOC4337356 (plant UBX domain-containing protein 7)
- LOC4343030 (ATG8-interacting protein 1)
- LOC4346226 (plant UBX domain-containing protein 8)
- LOC4347631 (plant UBX domain-containing protein 8)

Protein homeostasis > autophagy > phagophore expansion > ATG8/12-activating E1 protein (ATG7) (1):
LOC4326644

Protein homeostasis > autophagy > phagophore expansion > ATG12-ATG5-ATG16 conjugation system (4):
LOC4328092, LOC4334090, LOC4340429, LOC9267916

Protein homeostasis > autophagy > phagophore expansion > ATG8-phosphatidylethanolamine conjugation system (7):
LOC4337435, LOC4327346, LOC9270245, LOC4337052, LOC4344857, LOC4343365, LOC4333022

Protein homeostasis > autophagy > phagophore expansion > membrane shuttling (9):
LOC4338754 LOC4332250 LOC4330978 LOC4325192 LOC4340716 LOC4326829 LOC4337929 LOC4327051 LOC107275726

Identifier: 19.3.3
Parent bin: Protein homeostasis > autophagy
Child terms with annotated genes: Protein homeostasis > autophagy > phagophore expansion > ATG8-binding cargo receptor activities (8); Protein homeostasis > autophagy > phagophore expansion > ATG8/12-activating E1 protein (ATG7) (1); Protein homeostasis > autophagy > phagophore expansion > ATG12-ATG5-ATG16 conjugation system (4); Protein homeostasis > autophagy > phagophore expansion > ATG8-phosphatidylethanolamine conjugation system (7); Protein homeostasis > autophagy > phagophore expansion > membrane shuttling (9)
